One subsystem of Path2Models BMID000000141055, a genome-scale metabolic model of Glycine max: 13 reactions and 73 genes.
The model assigns no subsystems; reactions are grouped by the KEGG pathway of their KEGG reaction, so a group may be only a fragment of its pathway. Arrows are two-way because the pipeline did not curate directions.

- D-xylulose 5-phosphate(2-) <=> D-ribulose 5-phosphate(2-) in the intracellular. D-Ribulose-5-phosphate 3-epimerase (EC 5.1.3.1), encoded by LOC100500085 or LOC100527490 or LOC100786514.
- H(+) + D-xylulose 5-phosphate(2-) + ADP <=> ATP + D-Xylulose in the intracellular. ATP:D-xylulose 5-phosphotransferase (EC 2.7.1.17), encoded by LOC100778495.
- D-xylose <=> D-Xylulose in the intracellular. D-xylose aldose-ketose-isomerase (EC 5.3.1.5), encoded by LOC100804624.
- H(+) + diphosphate(3-) + UDP-D-glucose(2-) <=> H(+) + UTP (3-) + alpha-D-glucose 1-phosphate(2-) in the intracellular. UTP:alpha-D-glucose-1-phosphate uridylyltransferase (EC 2.7.7.9), encoded by LOC100785576 or LOC100790112.
- H(+) + diphosphate(3-) + UDP-alpha-D-glucuronate(3-) <=> H(+) + 1-phosphonato-alpha-D-glucuronate(3-) + UTP (3-) in the intracellular. UTP:1-phospho-alpha-D-glucuronate uridylyltransferase (EC 2.7.7.44, 2.7.7.64), encoded by USP1.
- H(+) + 1-phosphonato-alpha-D-glucuronate(3-) + ADP <=> D-glucopyranuronate + ATP in the intracellular. ATP:D-glucuronate 1-phosphotransferase (EC 2.7.1.43), encoded by LOC100793412.
- H2O + UDP-D-glucose(2-) + 2 NAD(+) <=> 3 H(+) + 2 NADH(2-) + UDP-alpha-D-glucuronate(3-) in the intracellular. UDP-glucose:NAD+ 6-oxidoreductase (EC 1.1.1.22), encoded by LOC100799142 or LOC100803962 or LOC100810907 or LOC100820448 or UGD1.
- H2O + a pectin <=> methanol + Pectate in the intracellular. Pectin pectylhydrolase (EC 3.1.1.11), encoded by LOC100775246 or LOC100775404 or LOC100776781 or LOC100777500 or LOC100777646 or LOC100783428 or LOC100783964 or LOC100786427 or LOC100786786 or LOC100790729 or LOC100793314 or LOC100795636 or LOC100800971 or LOC100801813 or LOC100802881 or LOC100810259 or LOC100810565 or LOC100815015 or LOC100815836 or LOC100816503 or LOC100817924.
- H2O + Pectate <=> alpha-D-galacturonate + Pectate in the intracellular. Poly(1,4-alpha-D-galacturonate) galacturonohydrolase (EC 3.2.1.15, 3.2.1.67), encoded by LOC100806846 or LOC100802357.
- H2O + Pectate <=> alpha-D,alpha-D-digalacturonate + Pectate in the intracellular. Poly(1,4-alpha-D-galacturonate) glycanohydrolase (EC 3.2.1.15), encoded by LOC100806846.
- H2O + alpha-D,alpha-D-digalacturonate <=> 2 alpha-D-galacturonate in the intracellular. R07413 (EC 3.2.1.67), encoded by LOC100802357.
- 4-(4-deoxy-alpha-D-gluc-4-enuronosyl)-D-galacturonate + Pectate <=> Pectate in the intracellular. (1->4)-alpha-D-galacturonan reducing-end-disaccharide-lyase (EC 4.2.2.2, 4.2.2.9), encoded by LOC100101868 or LOC100775595 or LOC100780236 or LOC100781845 or LOC100785801 or LOC100786688 or LOC100790659 or LOC100794814 or LOC100796307 or LOC100798579 or LOC100799106 or LOC100802068 or LOC100803229 or LOC100803337 or LOC100807483 or LOC100808253 or LOC100808438 or LOC100809277 or LOC100810615 or LOC100810857 or LOC100811216 or LOC100814368.
- H2O + NADP(+) + 2,5-dioxopentanoate <=> 2 H(+) + 2-oxoglutarate + NADPH in the intracellular. 2,5-dioxopentanoate:NADP+ 5-oxidoreductase (EC 1.2.1.-, 1.2.1.26, 1.2.1.3), encoded by ALDH3H4 or ALDH2B2 or ALDH3H2 or ALDH3J1 or ALDH2B1 or ALDH2B7 or ALDH3J3 or ALDH3I1 or ALDH3F2 or ALDH3F1 or ALDH2B4 or ALDH2B5 or ALDH3H3 or ALDH3J2.

Genes: LOC100500085, LOC100527490, LOC100786514, LOC100806846, LOC100802357, LOC100778495, LOC100804624, LOC100785576, LOC100790112, LOC100799142, LOC100803962, LOC100810907, LOC100820448, UGD1, LOC100793412, USP1, LOC100775246, LOC100775404, LOC100776781, LOC100777500, LOC100777646, LOC100783428, LOC100783964, LOC100786427, LOC100786786, LOC100790729, LOC100793314, LOC100795636, LOC100800971, LOC100801813, LOC100802881, LOC100810259, LOC100810565, LOC100815015, LOC100815836, LOC100816503, LOC100817924, LOC100101868, LOC100775595, LOC100780236, LOC100781845, LOC100785801, LOC100786688, LOC100790659, LOC100794814, LOC100796307, LOC100798579, LOC100799106, LOC100802068, LOC100803229, LOC100803337, LOC100807483, LOC100808253, LOC100808438, LOC100809277, LOC100810615, LOC100810857, LOC100811216, LOC100814368, ALDH3H4, ALDH2B2, ALDH3H2, ALDH3J1, ALDH2B1, ALDH2B7, ALDH3J3, ALDH3I1, ALDH3F2, ALDH3F1, ALDH2B4, ALDH2B5, ALDH3H3, ALDH3J2

Subsystem: Pentose and glucuronate interconversions